Lelliottia_amnigena_S31_bc31_testmultiplegenomes (TheMEMOLab/SalmonMicrobialGenomeAtlas_SMGA): Lysine biosynthesis
Organism: Lelliottia amnigena
12 reactions and 14 genes.
The model file names no subsystems; reactions are grouped by the subsystem or pathway that their identifiers have in BiGG, VMH, KEGG or MetaCyc, so a group may be only a fragment of its pathway.

- H2O + N-Succinyl-LL-2,6-diaminoheptanedioate <-> Succinate + LL-2,6-Diaminoheptanedioate in the cytosol. N Succinyl LL 2 6 diaminoheptanedioate amidohydrolase (EC 3.5.1.18), encoded by Lelliottia_amnigena_S31_bc31__testmultiplegenomes.RAST.CDS.6781 or Lelliottia_amnigena_S31_bc31__testmultiplegenomes.RAST.CDS.6782.
- LL-2,6-Diaminoheptanedioate <-> 26dap_M in the cytosol. LL 2 6 Diaminoheptanedioate 2 epimerase (EC 5.1.1.7), encoded by Lelliottia_amnigena_S31_bc31__testmultiplegenomes.RAST.CDS.2494.
- H+ + 26dap_M -> CO2 + L-Lysine in the cytosol. meso 2 6 diaminoheptanedioate carboxy lyase L lysine forming (EC 4.1.1.20), encoded by Lelliottia_amnigena_S31_bc31__testmultiplegenomes.RAST.CDS.3613.
- ATP + 26dap_M + UDP-N-acetylmuramoyl-L-alanyl-D-glutamate -> H+ + ADP + Phosphate + UDP-N-acetylmuramoyl-L-alanyl-D-gamma-glutamyl-meso-2,6-diaminopimelate in the cytosol. UDP N acetylmuramoyl L alanyl D glutamate L meso 2 6 diaminoheptanedioate gamma ligase ADP forming (EC 6.3.2.13), encoded by Lelliottia_amnigena_S31_bc31__testmultiplegenomes.RAST.CDS.980.
- ATP + D-Alanyl-D-alanine + UDP-N-acetylmuramoyl-L-alanyl-D-gamma-glutamyl-meso-2,6-diaminopimelate -> H+ + ADP + Phosphate + UDP-N-acetylmuramoyl-L-alanyl-D-glutamyl-meso-2,6-diaminopimeloyl-D-alanyl-D-alanine in the cytosol. UDP N acetylmuramoyl L alanyl D glutamyl meso 2 6 diaminoheptanedioate D alanyl D alanine ligaseADP forming (EC 6.3.2.10, 6.3.2.15), encoded by Lelliottia_amnigena_S31_bc31__testmultiplegenomes.RAST.CDS.978 or Lelliottia_amnigena_S31_bc31__testmultiplegenomes.RAST.CDS.979.
- l2a6o -> H2O + H+ + 2,3,4,5-Tetrahydrodipicolinate in the cytosol. R04336 (EC 3.5.99.-), encoded by unknown gene.
- Nicotinamide adenine dinucleotide phosphate + 2,3,4,5-Tetrahydrodipicolinate <-> H+ + Nicotinamide adenine dinucleotide phosphate - reduced + 2,3-Dihydrodipicolinate in the cytosol. 2 3 4 5 Tetrahydrodipicolinate NADP plus oxidoreductase (EC 1.3.1.26), encoded by Lelliottia_amnigena_S31_bc31__testmultiplegenomes.RAST.CDS.1083 or Lelliottia_amnigena_S31_bc31__testmultiplegenomes.RAST.CDS.1082 or Lelliottia_amnigena_S31_bc31__testmultiplegenomes.RAST.CDS.1084.
- H2O + Nicotinamide adenine dinucleotide + 2,3,4,5-Tetrahydrodipicolinate <-> H+ + Nicotinamide adenine dinucleotide - reduced + 2,3-Dihydrodipicolinate in the cytosol. 2 3 4 5 tetrahydrodipicolinate NAD plus 4 oxidoreductase (EC 1.17.1.8), encoded by Lelliottia_amnigena_S31_bc31__testmultiplegenomes.RAST.CDS.1084 or Lelliottia_amnigena_S31_bc31__testmultiplegenomes.RAST.CDS.1082 or Lelliottia_amnigena_S31_bc31__testmultiplegenomes.RAST.CDS.1083.
- H2O + Nicotinamide adenine dinucleotide phosphate + 2,3,4,5-Tetrahydrodipicolinate <-> H+ + Nicotinamide adenine dinucleotide phosphate - reduced + 2,3-Dihydrodipicolinate in the cytosol. 2 3 4 5 tetrahydrodipicolinate NADP plus 4 oxidoreductase, encoded by Lelliottia_amnigena_S31_bc31__testmultiplegenomes.RAST.CDS.1084 or Lelliottia_amnigena_S31_bc31__testmultiplegenomes.RAST.CDS.1082 or Lelliottia_amnigena_S31_bc31__testmultiplegenomes.RAST.CDS.1083.
- Pyruvate + L-Aspartate 4-semialdehyde <-> H2O + H+ + 2,3-Dihydrodipicolinate in the cytosol. L aspartate 4 semialdehyde hydro lyase adding pyruvate and cyclizing 2S 4S 4 hydroxy 2 3 4 5 tetrahydrodipicolinate forming (EC 4.3.3.7), encoded by Lelliottia_amnigena_S31_bc31__testmultiplegenomes.RAST.CDS.6771.
- H2O + Succinyl-CoA + 2,3,4,5-Tetrahydrodipicolinate -> Coenzyme A + N-Succinyl-2-L-amino-6-oxoheptanedioate in the cytosol. Succinyl CoA 2 3 4 5 tetrahydropyridine 2 6 dicarboxylate N succinyltransferase (EC 2.3.1.117), encoded by Lelliottia_amnigena_S31_bc31__testmultiplegenomes.RAST.CDS.863 or Lelliottia_amnigena_S31_bc31__testmultiplegenomes.RAST.CDS.862.
- 2-Oxoglutarate + N-Succinyl-LL-2,6-diaminoheptanedioate <-> L-Glutamate + N-Succinyl-2-L-amino-6-oxoheptanedioate in the cytosol. N Succinyl L 2 6 diaminoheptanedioate 2 oxoglutarate amino transferase (EC 2.6.1.17), encoded by Lelliottia_amnigena_S31_bc31__testmultiplegenomes.RAST.CDS.2825.